Terpenoid biosynthesis in Aspergillus piperis CBS 112811

Class: Secondary metabolite biosynthesis. Proteins placed by automatic annotation (unreviewed entries).

Member: 4-hydroxybenzoate polyprenyltransferase (EC 2.5.1.39). Genes: BO85DRAFT_516375 (A0A8G1RBR1)
  an all-trans-polyprenyl diphosphate + 4-hydroxybenzoate = a 4-hydroxy-3-(all-trans-polyprenyl)benzoate + diphosphate [RHEA:44504]
Other members. Genes: BO85DRAFT_427289 (A0A8G1QXC4), BO85DRAFT_513204 (A0A8G1R402)
